Lipoprotein biosynthesis (N-acyl transfer) in Lentzea albidocapillata

Class: Protein modification. Proteins placed by automatic annotation (unreviewed entries).

Member: apolipoprotein N-acyltransferase (EC 2.3.1.269). Genes: lnt (SAMN05660733_00652, A0A1W2AF67), lnt (SAMN05660733_01899, A0A1W2CCR8), lnt (SAMN05660733_08141, A0A1W2FTV1)
  N-terminal S-1,2-diacyl-sn-glyceryl-L-cysteinyl-[lipoprotein] + a glycerophospholipid = N-acyl-S-1,2-diacyl-sn-glyceryl-L-cysteinyl-[lipoprotein] + a 2-acyl-sn-glycero-3-phospholipid + H(+) [RHEA:48228]
